# Multi-process regulation > G-protein-dependent signalling > G-protein signalling regulator (RGS1)

Organism: Eucalyptus grandis
Source: MapMan bin assignment (PLAZA 5.0)

Genes assigned to this bin (1):
- LOC104415731 (regulator of G-protein signaling 1)

Identifier: 27.9.3
Parent bin: Multi-process regulation > G-protein-dependent signalling
